MapMan bin: cell > cycle;protein > synthesis
Species: Chlamydomonas reinhardtii
Database: MapMan bin assignment (MapMan 3, JGI v5.5)
Parent bin: cell > cycle;protein
Child terms with annotated genes: cell > cycle;protein > synthesis > ribosome biogenesis (1)

cell > cycle;protein > synthesis > ribosome biogenesis (1):
CHLRE_09g394584v5
